Chromatin organisation > chromatin structure > DNA bridging
Trifolium pratense, MapMan bin assignment (PLAZA 5.0)

Identifier: 12.1.2
Parent bin: Chromatin organisation > chromatin structure
Child terms with annotated genes: Chromatin organisation > chromatin structure > DNA bridging > linker histone (H1) (5)

Chromatin organisation > chromatin structure > DNA bridging > linker histone (H1) (5):
TPR.G2400, TPR.G30634, TPR.G5712, TPR.G9052, TPR.G12823
